ABC transporters - Athene cunicularia (burrowing owl)
KEGG pathway acun02010
Organism: Athene cunicularia (burrowing owl) (Eukaryotes > Animals > Birds > Strigiformes)
Genes are placed on KEGG's reference pathway by orthology. The organism may not use every step.
Only part of this genome's gene assignments is listed here.
Class: Environmental Information Processing > Membrane transport

[Genes]
- CFTR (113491166): cystic fibrosis transmembrane conductance regulator [K05031; EC 5.6.1.6]
- ABCC8 (113480965): ATP-binding cassette subfamily C (CFTR/MRP) member 8 [K05032]
- ABCC9 (113491387): ATP-binding cassette subfamily C (CFTR/MRP) member 9 [K05033]
- ABCA1 (113490020): ATP-binding cassette, subfamily A (ABC1), member 1 [K05641]
- ABCA2 (113486632): ATP-binding cassette, subfamily A (ABC1), member 2 [K05642]
- ABCA3 (113485648): ATP-binding cassette, subfamily A (ABC1), member 3 [K05643]
- ABCA4 (113483161): ATP-binding cassette, subfamily A (ABC1), member 4 [K05644]
- ABCA12 (113482080): ATP-binding cassette, subfamily A (ABC1), member 12 [K05646]
- ABCA13 (113477023): ATP binding cassette, subfamily A (ABC1), member 13 [K05647]
- ABCA5 (113486814): ATP-binding cassette, subfamily A (ABC1), member 5 [K05648]
- 113490724: ATP-binding cassette, subfamily B (MDR/TAP), member 2 [K05653; EC 7.4.2.14]
- ABCB9 (113485984): ATP-binding cassette sub-family B member 9 isoform X1 [K05656]
- ABCB10 (113478440): ATP-binding cassette, subfamily B (MDR/TAP), member 10 [K05657]
- ABCB1 (113476636): ATP-binding cassette, subfamily B (MDR/TAP), member 1 [K05658; EC 7.6.2.2]
- ABCB5 (113476969): ATP-binding cassette, subfamily B (MDR/TAP), member 5 [K05660]
- ABCB6 (113482305): ATP-binding cassette, subfamily B (MDR/TAP), member 6 [K05661]
- ABCB7 (113480155): ATP-binding cassette, subfamily B (MDR/TAP), member 7 [K05662]
- ABCB11 (113482234): ATP-binding cassette, subfamily B (MDR/TAP), member 11 [K05664]
- ABCC1 (113485691): ATP-binding cassette, subfamily C (CFTR/MRP), member 1 [K05665; EC 7.6.2.3]
- ABCC2 (113481476): ATP-binding cassette, subfamily C (CFTR/MRP), member 2 [K05666]
- ABCC3 (113486944): ATP-binding cassette, subfamily C (CFTR/MRP), member 3 [K05667]
- ABCC5 (113483215): ATP-binding cassette, subfamily C (CFTR/MRP), member 5 [K05668]
- 113485692: ATP-binding cassette, subfamily C (CFTR/MRP), member 6 [K05669]
- 113479080: ATP-binding cassette, subfamily C (CFTR/MRP), member 13 [K05670]
- ABCC4 (113483313): ATP-binding cassette, subfamily C (CFTR/MRP), member 4 [K05673]
- ABCC10 (113478196): ATP-binding cassette, subfamily C (CFTR/MRP), member 10 [K05674]
- ABCD2 (113491321): ATP-binding cassette, subfamily D (ALD), member 2 [K05676; EC 7.6.2.4]
- ABCD3 (113482769): ATP-binding cassette, subfamily D (ALD), member 3 [K05677; EC 7.6.2.4]
- ABCD4 (113480758): ATP-binding cassette sub-family D member 4 isoform X1 [K05678; EC 7.6.2.8]
- ABCG1 (113488160): ATP-binding cassette, subfamily G (WHITE), member 1 [K05679]
- ABCG4 (113488490): ATP-binding cassette, subfamily G (WHITE), member 4 [K05680]
- ABCG2 (113479588): ATP-binding cassette, subfamily G (WHITE), member 2 [K05681]
- 113481779: ATP-binding cassette, subfamily G (WHITE), member 2 [K05681]
- ABCG5 (113477769): ATP-binding cassette, subfamily G (WHITE), member 5 (sterolin 1) [K05683]
- ABCG8 (113477934): ATP-binding cassette, subfamily G (WHITE), member 8 (sterolin 2) [K05684]
- DEFB1 (113478901): beta-defensin 1 [K23125]
